# Cell cycle organisation > organelle division > plastid division > peptidoglycan system > GlcNAc:UDP-N-acetylmuramic acid pentapeptide-PP-undecaprenol formation > enzyme MurG

Organism: Vanilla planifolia
Source: MapMan bin assignment (PLAZA 5.0)

Genes assigned to this bin (3):
- HPP92_017197
- HPP92_023400
- HPP92_027335

Identifier: 13.6.1.8.3.2
Parent bin: Cell cycle organisation > organelle division > plastid division > peptidoglycan system > GlcNAc:UDP-N-acetylmuramic acid pentapeptide-PP-undecaprenol formation
